Pathway: Polyketide sugar unit biosynthesis - Maridesulfovibrio hydrothermalis
KEGG pathway dhy00523
Organism: Maridesulfovibrio hydrothermalis (Prokaryotes > Bacteria > Thermodesulfobacteriota > Maridesulfovibrio)
The steps and any description are KEGG's general ones. This genome's genes are matched to them by orthology.
Only part of this genome's gene assignments is listed here.
Class: Metabolism > Metabolism of terpenoids and polyketides

dTDP-L-Rha biosynthesis, Glc-1P => dTDP-L-Rha (module M00793, complete in this genome):
(1) D-Glucose 1-phosphate => dTDP-glucose. dTTP + D-Glucose 1-phosphate <=> Diphosphate + dTDP-glucose (R02328, EC 2.7.7.24). Catalysed by glucose-1-phosphate thymidylyltransferase: rmlA (DESAM_22721).
(2) dTDP-glucose => dTDP-4-oxo-6-deoxy-D-glucose. dTDP-glucose <=> dTDP-4-oxo-6-deoxy-D-glucose + H2O (R06513, EC 4.2.1.46). Catalysed by dTDP-glucose 4,6-dehydratase: spsJ (DESAM_22057).
(3) dTDP-4-oxo-6-deoxy-D-glucose <=> dTDP-4-dehydro-beta-L-rhamnose (R06514, EC 5.1.3.13). Catalysed by dTDP-4-dehydrorhamnose 3,5-epimerase: rfbC (DESAM_10132).
(4) dTDP-4-dehydro-beta-L-rhamnose => dTDP-L-rhamnose. dTDP-L-rhamnose + NADP+ <=> dTDP-4-dehydro-beta-L-rhamnose + NADPH + H+ (R02777, EC 1.1.1.133). Catalysed by dTDP-4-dehydrorhamnose reductase: DESAM_21323, DESAM_22056.

Modules complete in this genome:
  dTDP-L-Rha biosynthesis, Glc-1P => dTDP-L-Rha (M00793)
